A KEGG organism pathway
Organism: Francisella opportunistica (Prokaryotes > Bacteria > other Gammaproteobacteria > Francisella)
The steps and any description are KEGG's general ones. This genome's genes are matched to them by orthology.

## Reaction sequence 1
1. Pantothenate => D-4'-Phosphopantothenate. ATP + Pantothenate <=> ADP + D-4'-Phosphopantothenate (R03018, EC 2.7.1.33). Catalysed by type III pantothenate kinase: CGC45_02190, CGC45_07930.
2. D-4'-Phosphopantothenate => (R)-4'-Phosphopantothenoyl-L-cysteine. CTP + D-4'-Phosphopantothenate + L-Cysteine <=> CMP + Diphosphate + (R)-4'-Phosphopantothenoyl-L-cysteine (R04231, EC 6.3.2.5). Catalysed by phosphopantothenoylcysteine decarboxylase / phosphopantothenate---cysteine ligase: coaBC (CGC45_05410).
3. (R)-4'-Phosphopantothenoyl-L-cysteine => Pantetheine 4'-phosphate. (R)-4'-Phosphopantothenoyl-L-cysteine <=> Pantetheine 4'-phosphate + CO2 (R03269, EC 4.1.1.36). Catalysed by phosphopantothenoylcysteine decarboxylase / phosphopantothenate---cysteine ligase: coaBC.
4. Pantetheine 4'-phosphate <=> Dephospho-CoA. ATP + Pantetheine 4'-phosphate <=> Diphosphate + Dephospho-CoA (R03035, EC 2.7.7.3). Catalysed by pantetheine-phosphate adenylyltransferase: CGC45_05700.
5. Dephospho-CoA => CoA. ATP + Dephospho-CoA <=> ADP + CoA (R00130, EC 2.7.1.24). Catalysed by dephospho-CoA kinase: CGC45_01435.

## Reaction sequence 2
1. L-Valine <=> 3-Methyl-2-oxobutanoic acid. L-Valine + 2-Oxoglutarate <=> 3-Methyl-2-oxobutanoic acid + L-Glutamate (R01214, EC 2.6.1.42). Catalysed by branched-chain amino acid aminotransferase: CGC45_00140.
2. 3-Methyl-2-oxobutanoic acid => 2-Dehydropantoate. 5,10-Methylenetetrahydrofolate + 3-Methyl-2-oxobutanoic acid + H2O <=> Tetrahydrofolate + 2-Dehydropantoate (R01226, EC 2.1.2.11). Catalysed by 3-methyl-2-oxobutanoate hydroxymethyltransferase: panB (CGC45_02205).
3. 2-Dehydropantoate <=> (R)-Pantoate. (R)-Pantoate + NADP+ <=> 2-Dehydropantoate + NADPH + H+ (R02472, EC 1.1.1.169). Catalysed by 2-dehydropantoate 2-reductase: CGC45_02210.
4. New starting compound: L-Aspartate => beta-Alanine. L-Aspartate <=> beta-Alanine + CO2 (R00489, EC 4.1.1.11). Catalysed by aspartate 1-decarboxylase: CGC45_02195.
5. (R)-Pantoate + beta-Alanine => Pantothenate. ATP + (R)-Pantoate + beta-Alanine <=> AMP + Diphosphate + Pantothenate (R02473, EC 6.3.2.1). Catalysed by pantoate--beta-alanine ligase: panC (CGC45_02200).

## Further reactions
- CoA + Apo-[acyl-carrier protein] => Acyl-carrier protein + Adenosine 3',5'-bisphosphate. CoA + Apo-[acyl-carrier protein] <=> Adenosine 3',5'-bisphosphate + Acyl-carrier protein (R01625, EC 2.7.8.-). Catalysed by 4'-phosphopantetheinyl transferase: CGC45_08400, CGC45_05005.
- Pantetheine => Pantetheine 4'-phosphate. ATP + Pantetheine <=> ADP + Pantetheine 4'-phosphate (R02971, EC 2.7.1.33). Catalysed by type III pantothenate kinase: CGC45_02190, CGC45_07930.
- N-((R)-Pantothenoyl)-L-cysteine => (R)-4'-Phosphopantothenoyl-L-cysteine. ATP + N-((R)-Pantothenoyl)-L-cysteine <=> ADP + (R)-4'-Phosphopantothenoyl-L-cysteine (R04391, EC 2.7.1.33). Catalysed by type III pantothenate kinase: CGC45_02190, CGC45_07930.

This pathway is Pantothenate and CoA biosynthesis - Francisella opportunistica.
KEGG pathway foo00770
Class: Metabolism > Metabolism of cofactors and vitamins

## Modules complete in this genome
- Coenzyme A biosynthesis, pantothenate => CoA (M00120)
